Cell cycle organisation > mitosis and meiosis > meiotic recombination > DNA strand exchange > HOP2-MND1 presynaptic filament stabilization complex
Setaria italica, MapMan bin assignment (PLAZA 5.0)

Identifier: 13.3.5.4.5
Parent bin: Cell cycle organisation > mitosis and meiosis > meiotic recombination > DNA strand exchange
Child terms with annotated genes: Cell cycle organisation > mitosis and meiosis > meiotic recombination > DNA strand exchange > HOP2-MND1 presynaptic filament stabilization complex > component MND1 (1); Cell cycle organisation > mitosis and meiosis > meiotic recombination > DNA strand exchange > HOP2-MND1 presynaptic filament stabilization complex > component HOP2 (1)

Cell cycle organisation > mitosis and meiosis > meiotic recombination > DNA strand exchange > HOP2-MND1 presynaptic filament stabilization complex > component MND1 (1):
- Seita.2G163100

Cell cycle organisation > mitosis and meiosis > meiotic recombination > DNA strand exchange > HOP2-MND1 presynaptic filament stabilization complex > component HOP2 (1):
- Seita.9G120500
